One subsystem of EMBL GEMs Mycobacterium europaeum CSUR P1344, a genome-scale metabolic model of Mycobacterium europaeum CSUR P1344: 3 reactions.
The model file names no subsystems; reactions are grouped by the subsystem or pathway that their identifiers have in BiGG, VMH, KEGG or MetaCyc, so a group may be only a fragment of its pathway.

1. Galactose 1 phosphate uridylyltransferase, EC 2.7.7.64
   Alpha-D-Galactose 1-phosphate + H+ + UTP ⇌ Diphosphate + UDPgalactose  (cytosol)

2. Beta-glucuronidase (tryptophanyl)
   H2O + Tryptophanyl-beta-D-glucuronide → D-Glucuronate + H+ + L-Tryptophan  (cytosol)

3. Glucuronosyltransferase (tryptophanyl)
   L-Tryptophan + UDP-D-glucuronate ⇌ UDP + Tryptophanyl-beta-D-glucuronide  (cytosol)

Subsystem: Galactose metabolism